MapMan bin: Cytoskeleton organisation > actin and tubulin folding > post-CCT Tubulin folding pathway > TFC tubulin folding cofactors > cofactor (TFC-E)
Species: Brachypodium distachyon
Database: MapMan bin assignment (PLAZA 5.0)
Identifier: 20.3.3.1.5
Parent bin: Cytoskeleton organisation > actin and tubulin folding > post-CCT Tubulin folding pathway > TFC tubulin folding cofactors

Genes assigned to this bin (1):
- LOC100835407 (tubulin-folding cofactor E)
